Na+-translocating Fd:NADH oxidoreductase in Anaerococcus prevotii DSM 20548

Genome GCF_000024105.1 (Tissierellia); 6 of 6 orthologous groups present.

- RnfA, Na+-translocating ferredoxin:NAD+ oxidoreductase RNF, RnfA subunit (COG4657; EC 7.2.1.2): APRE_RS06710 (WP_015778245.1, 191 aa)
  2 reduced [2Fe-2S]-[ferredoxin] + Na(+)(in) + NAD(+) + H(+) = 2 oxidized [2Fe-2S]-[ferredoxin] + Na(+)(out) + NADH
- RnfB, Na+-translocating ferredoxin:NAD+ oxidoreductase RNF, RnfB subunit (COG2878; EC 7.2.1.2): APRE_RS06705 (WP_015778244.1, 267 aa)
  2 reduced [2Fe-2S]-[ferredoxin] + Na(+)(in) + NAD(+) + H(+) = 2 oxidized [2Fe-2S]-[ferredoxin] + Na(+)(out) + NADH
- RnfC, Na+-translocating ferredoxin:NAD+ oxidoreductase  RNF, RnfC subunit (COG4656; EC 7.2.1.2): APRE_RS06730 (WP_015778249.1, 439 aa)
  2 reduced [2Fe-2S]-[ferredoxin] + Na(+)(in) + NAD(+) + H(+) = 2 oxidized [2Fe-2S]-[ferredoxin] + Na(+)(out) + NADH
- RnfD, Na+-translocating ferredoxin:NAD+ oxidoreductase  RNF, RnfD subunit (COG4658; EC 7.2.1.2): APRE_RS06725 (WP_015778248.1, 325 aa)
  2 reduced [2Fe-2S]-[ferredoxin] + Na(+)(in) + NAD(+) + H(+) = 2 oxidized [2Fe-2S]-[ferredoxin] + Na(+)(out) + NADH
- RnfE, Na+-translocating ferredoxin:NAD+ oxidoreductase  RNF, RnfE subunit (COG4660; EC 7.2.1.2): APRE_RS06715 (WP_015778246.1, 215 aa)
  2 reduced [2Fe-2S]-[ferredoxin] + Na(+)(in) + NAD(+) + H(+) = 2 oxidized [2Fe-2S]-[ferredoxin] + Na(+)(out) + NADH
- RnfG, Na+-translocating ferredoxin:NAD+ oxidoreductase RNF, RnfG subunit (COG4659; EC 7.2.1.2): APRE_RS06720 (WP_015778247.1, 181 aa)
  2 reduced [2Fe-2S]-[ferredoxin] + Na(+)(in) + NAD(+) + H(+) = 2 oxidized [2Fe-2S]-[ferredoxin] + Na(+)(out) + NADH
